Organism: Brettanomyces naardenensis. Proteins placed by automatic annotation (unreviewed entries).

Sub-pathway: myo-inositol from D-glucose 6-phosphate
Step 1 of 2: inositol-3-phosphate synthase (EC 5.5.1.4). Genes: BRENAR_LOCUS773 (A0A448YGM3)
  D-glucose 6-phosphate = 1D-myo-inositol 3-phosphate [RHEA:10716]

Pathway: myo-inositol biosynthesis (polyol metabolism) in Brettanomyces naardenensis.
